A KEGG organism pathway
Organism: Pseudomonas glycinae (Prokaryotes > Bacteria > other Gammaproteobacteria > Pseudomonas)
The steps and any description are KEGG's general ones. This genome's genes are matched to them by orthology.

Reaction sequence 1 (genes listed for only part of it)
1. UDP-N-acetyl-alpha-D-glucosamine => UDP-3-O-(3-hydroxytetradecanoyl)-N-acetylglucosamine. (3R)-3-Hydroxytetradecanoyl-[acyl-carrier protein] + UDP-N-acetyl-alpha-D-glucosamine <=> Acyl-carrier protein + UDP-3-O-(3-hydroxytetradecanoyl)-N-acetylglucosamine (R04567, EC 2.3.1.129). Catalysed by UDP-N-acetylglucosamine acyltransferase: AWU82_03710.
2. UDP-3-O-(3-hydroxytetradecanoyl)-N-acetylglucosamine => UDP-3-O-(3-hydroxytetradecanoyl)-D-glucosamine. UDP-3-O-(3-hydroxytetradecanoyl)-N-acetylglucosamine + H2O <=> UDP-3-O-(3-hydroxytetradecanoyl)-D-glucosamine + Acetate (R04587, EC 3.5.1.108). Catalysed by UDP-3-O-[3-hydroxymyristoyl] N-acetylglucosamine deacetylase: AWU82_27460.
3. UDP-3-O-(3-hydroxytetradecanoyl)-D-glucosamine => UDP-2,3-bis(3-hydroxytetradecanoyl)glucosamine. UDP-3-O-(3-hydroxytetradecanoyl)-D-glucosamine + (3R)-3-Hydroxytetradecanoyl-[acyl-carrier protein] <=> UDP-2,3-bis(3-hydroxytetradecanoyl)glucosamine + Acyl-carrier protein (R04550, EC 2.3.1.191). Catalysed by UDP-3-O-[3-hydroxymyristoyl] glucosamine N-acyltransferase: lpxD (AWU82_03700).
4. UDP-2,3-bis(3-hydroxytetradecanoyl)glucosamine => Lipid X. UDP-2,3-bis(3-hydroxytetradecanoyl)glucosamine + H2O <=> UMP + Lipid X (R04549, EC 3.6.1.54). Catalysed by UDP-2,3-diacylglucosamine hydrolase: lpxH (AWU82_10630).
5. UDP-2,3-bis(3-hydroxytetradecanoyl)glucosamine + Lipid X => Lipid A disaccharide. UDP-2,3-bis(3-hydroxytetradecanoyl)glucosamine + Lipid X <=> UDP + Lipid A disaccharide (R04606, EC 2.4.1.182). Catalysed by lipid-A-disaccharide synthase: AWU82_03715.
6. Lipid A disaccharide => 2,3,2'3'-Tetrakis(3-hydroxytetradecanoyl)-D-glucosaminyl-1,6-beta-D-glucosamine 1,4'-bisphosphate. ATP + Lipid A disaccharide <=> ADP + 2,3,2'3'-Tetrakis(3-hydroxytetradecanoyl)-D-glucosaminyl-1,6-beta-D-glucosamine 1,4'-bisphosphate (R04657, EC 2.7.1.130). Catalysed by tetraacyldisaccharide 4'-kinase: AWU82_24835.
7. 2,3,2'3'-Tetrakis(3-hydroxytetradecanoyl)-D-glucosaminyl-1,6-beta-D-glucosamine 1,4'-bisphosphate => 3-Deoxy-D-manno-octulosonyl-lipid IV(A). 2,3,2'3'-Tetrakis(3-hydroxytetradecanoyl)-D-glucosaminyl-1,6-beta-D-glucosamine 1,4'-bisphosphate + CMP-3-deoxy-D-manno-octulosonate <=> 3-Deoxy-D-manno-octulosonyl-lipid IV(A) + CMP (R04658, EC 2.4.99.12). Catalysed by 3-deoxy-D-manno-octulosonic-acid transferase: AWU82_22290.
8. 3-Deoxy-D-manno-octulosonyl-lipid IV(A) => KDO2-lipid IVA. 3-Deoxy-D-manno-octulosonyl-lipid IV(A) + CMP-3-deoxy-D-manno-octulosonate <=> KDO2-lipid IVA + CMP (R05074, EC 2.4.99.13). Catalysed by 3-deoxy-D-manno-octulosonic-acid transferase: AWU82_22290.
9. KDO2-lipid IVA => Lauroyl-KDO2-lipid IV(A). Dodecanoyl-[acyl-carrier protein] + KDO2-lipid IVA <=> Lauroyl-KDO2-lipid IV(A) + Acyl-carrier protein (R05146, EC 2.3.1.241). Catalysed by Kdo2-lipid IVA lauroyltransferase/acyltransferase: AWU82_01445, AWU82_06335.
10. Lauroyl-KDO2-lipid IV(A) => KDO2-lipid A. Reaction R05075. No gene is listed for this step.

Further reactions
1-Dephospho-KDO2-lipid A => 1-PEtN-KDO2-lipid A. Phosphatidylethanolamine + 1-Dephospho-KDO2-lipid A <=> Diacylglycerol + 1-PEtN-KDO2-lipid A (R12202, EC 2.7.8.43). Catalysed by lipid A ethanolaminephosphotransferase: AWU82_12415, AWU82_23315.
Undecaprenyl phosphate alpha-L-Ara4N + 2,3,2'3'-Tetrakis(3-hydroxytetradecanoyl)-D-glucosaminyl-1,6-beta-D-glucosamine 1,4'-bisphosphate => Lipid IIA. Undecaprenyl phosphate alpha-L-Ara4N + 2,3,2'3'-Tetrakis(3-hydroxytetradecanoyl)-D-glucosaminyl-1,6-beta-D-glucosamine 1,4'-bisphosphate <=> Lipid IIA + di-trans,poly-cis-Undecaprenyl phosphate (R09773, EC 2.4.2.43). Catalysed by 4-amino-4-deoxy-L-arabinose transferase: AWU82_13390.
Lipid IVB => Deacyl-lipid IVB. Lipid IVB + H2O <=> Deacyl-lipid IVB + (R)-3-Hydroxymyristic acid (R12198, EC 3.1.1.-). Catalysed by lipid A 3-O-deacylase: AWU82_27845.
Undecaprenyl phosphate alpha-L-Ara4N + Lipid IVB => Lipid IIB. Undecaprenyl phosphate alpha-L-Ara4N + Lipid IVB <=> Lipid IIB + di-trans,poly-cis-Undecaprenyl phosphate (R12207, EC 2.4.2.43). Catalysed by 4-amino-4-deoxy-L-arabinose transferase: AWU82_13390.
2,3,2'3'-Tetrakis(3-hydroxytetradecanoyl)-D-glucosaminyl-1,6-beta-D-glucosamine 1,4'-bisphosphate => Deacyl-lipid IVA. 2,3,2'3'-Tetrakis(3-hydroxytetradecanoyl)-D-glucosaminyl-1,6-beta-D-glucosamine 1,4'-bisphosphate + H2O <=> Deacyl-lipid IVA + (R)-3-Hydroxymyristic acid (R12199, EC 3.1.1.-). Catalysed by lipid A 3-O-deacylase: AWU82_27845.
Undecaprenyl phosphate alpha-L-Ara4N + KDO2-lipid A => alpha-Kdo-(2->4)-alpha-Kdo-(2->6)-[4-P-L-Ara4N]-lipid A. KDO2-lipid A + Undecaprenyl phosphate alpha-L-Ara4N <=> alpha-Kdo-(2->4)-alpha-Kdo-(2->6)-[4-P-L-Ara4N]-lipid A + di-trans,poly-cis-Undecaprenyl phosphate (R09781, EC 2.4.2.43). Catalysed by 4-amino-4-deoxy-L-arabinose transferase: AWU82_13390.
KDO2-lipid A => KDO2-lipid A 1-(2-aminoethyl diphosphate). Phosphatidylethanolamine + KDO2-lipid A <=> Diacylglycerol + KDO2-lipid A 1-(2-aminoethyl diphosphate) (R11555, EC 2.7.8.43). Catalysed by lipid A ethanolaminephosphotransferase: AWU82_12415, AWU82_23315.
KDO2-lipid A 1-(2-aminoethyl diphosphate) => KDO2-lipid A 1,4'-bis(2-aminoethyl diphosphate). Phosphatidylethanolamine + KDO2-lipid A 1-(2-aminoethyl diphosphate) <=> Diacylglycerol + KDO2-lipid A 1,4'-bis(2-aminoethyl diphosphate) (R11557, EC 2.7.8.43). Catalysed by lipid A ethanolaminephosphotransferase: AWU82_12415, AWU82_23315.
KDO2-lipid A => (S)-2-Hydroxymyristate-modified lipid A. KDO2-lipid A + 2-Oxoglutarate + Oxygen <=> (S)-2-Hydroxymyristate-modified lipid A + Succinate + CO2 (R12210, EC 1.14.11.-). Catalysed by beta-hydroxylase: lpxO (AWU82_14140), AWU82_23455.
D-Arabinose 5-phosphate => 3-Deoxy-D-manno-octulosonate 8-phosphate. 3-Deoxy-D-manno-octulosonate 8-phosphate + Orthophosphate <=> Phosphoenolpyruvate + D-Arabinose 5-phosphate + H2O (R03254, EC 2.5.1.55). Catalysed by 2-dehydro-3-deoxyphosphooctonate aldolase (KDO 8-P synthase): AWU82_03745.
3-Deoxy-D-manno-octulosonate 8-phosphate => 3-Deoxy-D-manno-octulosonate. 3-Deoxy-D-manno-octulosonate 8-phosphate + H2O <=> 3-Deoxy-D-manno-octulosonate + Orthophosphate (R03350, EC 3.1.3.45). Catalysed by 3-deoxy-D-manno-octulosonate 8-phosphate phosphatase (KDO 8-P phosphatase): AWU82_19560.
3-Deoxy-D-manno-octulosonate => CMP-3-deoxy-D-manno-octulosonate. CTP + 3-Deoxy-D-manno-octulosonate <=> Diphosphate + CMP-3-deoxy-D-manno-octulosonate (R03351, EC 2.7.7.38). Catalysed by 3-deoxy-manno-octulosonate cytidylyltransferase (CMP-KDO synthetase): AWU82_24825.
Sedoheptulose 7-phosphate <=> D-glycero-beta-D-manno-Heptose 7-phosphate (R05645, EC 5.3.1.28). Catalysed by D-sedoheptulose 7-phosphate isomerase: AWU82_27560.
D-glycero-beta-D-manno-Heptose 7-phosphate => D-glycero-beta-D-manno-Heptose 1,7-bisphosphate. ATP + D-glycero-beta-D-manno-Heptose 7-phosphate <=> ADP + D-glycero-beta-D-manno-Heptose 1,7-bisphosphate (R05646, EC 2.7.1.167). Catalysed by D-beta-D-heptose 7-phosphate kinase / D-beta-D-heptose 1-phosphate adenosyltransferase: AWU82_22245.
D-glycero-beta-D-manno-Heptose 1,7-bisphosphate => D-glycero-beta-D-manno-Heptose 1-phosphate. D-glycero-beta-D-manno-Heptose 1,7-bisphosphate + H2O <=> D-glycero-beta-D-manno-Heptose 1-phosphate + Orthophosphate (R05647, EC 3.1.3.82). Catalysed by D-glycero-D-manno-heptose 1,7-bisphosphate phosphatase: AWU82_06355.
D-glycero-beta-D-manno-Heptose 1-phosphate => ADP-D-glycero-beta-D-manno-heptose. ATP + D-glycero-beta-D-manno-Heptose 1-phosphate <=> Diphosphate + ADP-D-glycero-beta-D-manno-heptose (R05644, EC 2.7.7.70). Catalysed by D-beta-D-heptose 7-phosphate kinase / D-beta-D-heptose 1-phosphate adenosyltransferase: AWU82_22245.
Sedoheptulose 7-phosphate <=> D-glycero-alpha-D-manno-Heptose 7-phosphate (R09769, EC 5.3.1.28). Catalysed by D-sedoheptulose 7-phosphate isomerase: AWU82_27560.
D-glycero-alpha-D-manno-Heptose 1,7-bisphosphate => D-glycero-alpha-D-manno-Heptose 1-phosphate. D-glycero-alpha-D-manno-Heptose 1,7-bisphosphate + H2O <=> D-glycero-alpha-D-manno-Heptose 1-phosphate + Orthophosphate (R09771, EC 3.1.3.83). Catalysed by D-glycero-D-manno-heptose 1,7-bisphosphate phosphatase: AWU82_06355.
Octadecanoyl-[acyl-carrier protein] + H. pylori KDO2-lipid IVA <=> Stearoyl-KDO2-lipid IVA + Acyl-carrier protein (R12193, EC 2.3.1.-). Catalysed by Kdo2-lipid IVA lauroyltransferase/acyltransferase: AWU82_01445, AWU82_06335.
D-Arabinose 5-phosphate <=> D-Ribulose 5-phosphate (R01530, EC 5.3.1.13). Catalysed by arabinose-5-phosphate isomerase: AWU82_19555.
3-Deoxy-D-manno-octulosonyl-lipid IV(A) + CMP-3-deoxy-D-manno-octulosonate <=> Di[3-deoxy-D-manno-octulosonyl]-lipid IV(A) + CMP (R06285, EC 2.4.99.13). Catalysed by 3-deoxy-D-manno-octulosonic-acid transferase: AWU82_22290.

Other genes on the map
waaC (AWU82_22170): lipopolysaccharide heptosyltransferase I [K02841; EC 2.4.99.23]
waaF (AWU82_22165): lipopolysaccharide heptosyltransferase II [K02843; EC 2.4.99.24]
AWU82_22180: lipopolysaccharide core heptose(I) kinase RfaP [K02848; EC 2.7.1.235]
AWU82_14270: phosphoethanolamine transferase CptA [K19353; EC 2.7.8.-]
AWU82_22175: glucosyltransferase I RfaG [K02844; EC 2.4.1.-]

Name of this pathway: Lipopolysaccharide biosynthesis - Pseudomonas glycinae
KEGG pathway pgy00540
Class: Metabolism > Glycan biosynthesis and metabolism
